superpathway of scopolin and esculin biosynthesis

Organism: Manihot esculenta
Source: CassavaCyc table of unknown date (computationally predicted pathway/genome database)

Reactions in order:
[phenylpropanoid biosynthesis, initial reactions]
1. L-phenylalanine => trans-cinnamate + ammonium (EC 4.3.1.25, 4.3.1.24; PHENYLALANINE-AMMONIA-LYASE-RXN)
   enzyme: phenylalanine ammonia-lyase, encoded by Manes.04G018000, Manes.07G098700, Manes.08G008400, Manes.09G063700, Manes.10G047500, Manes.16G098200
2. H+ + trans-cinnamate + dioxygen + NADPH => H2O + NADP+ + 4-coumarate (EC 1.14.13.11; TRANS-CINNAMATE-4-MONOOXYGENASE-RXN)
   enzyme: cinnamate 4-hydroxylase, encoded by Manes.02G227200, Manes.18G126900
3. 4-coumarate => (E)-2,4-dihydroxycinnamate (EC 1; RXN-14167)
   no enzyme is linked to this step in the database
4. (E)-2,4-dihydroxycinnamate => (Z)-2,4-dihydroxycinnamate (EC 5.2; RXN-14166)
   no enzyme is linked to this step in the database
5. (Z)-2,4-dihydroxycinnamate => umbelliferone (RXN-14168)
   no enzyme is linked to this step in the database
6. umbelliferone => esculetin (RXN-14165)
   no enzyme is linked to this step in the database
7. S-adenosyl-L-methionine + esculetin => scopoletin + S-adenosyl-L-homocysteine + H+ (EC 2.1.1; RXN-13473)
   no enzyme is linked to this step in the database
8. H+ + 4-coumarate + NADPH + dioxygen => trans-caffeate + H2O + NADP+ (EC 1.14.14.96; RXN-1103)
   no enzyme is linked to this step in the database
   follows step 2
9. S-adenosyl-L-methionine + trans-caffeate => H+ + ferulate + S-adenosyl-L-homocysteine (EC 2.1.1.68; RXN-1104)
   enzyme: caffeate O-methyltransferase, encoded by Manes.01G043600, Manes.01G043700, Manes.02G000500, Manes.08G154900, Manes.08G155100, Manes.08G155200, Manes.08G155400, Manes.11G003300, Manes.12G074800
10. ferulate + 2-oxoglutarate + dioxygen => (E)-6'-hydroxyferulate + succinate + CO2 (RXN-14071)
   no enzyme is linked to this step in the database
11. (E)-6'-hydroxyferulate => (Z)-6'-hydroxyferulate (EC 5.2; RXN-14070)
   no enzyme is linked to this step in the database
12. (Z)-6'-hydroxyferulate => scopoletin (RXN-14072)
   no enzyme is linked to this step in the database
13. UDP-α-D-glucose + scopoletin => H+ + scopolin + UDP (EC 2.4.1.128; SCOPOLETIN-GLUCOSYLTRANSFERASE-RXN)
   enzyme: "UDP-glucose:scopoletin O-β-D-glucosyltransferase", encoded by Manes.05G116300, Manes.07G073100, Manes.07G073500, Manes.07G076300, Manes.10G034200, Manes.10G077000, Manes.10G077900, Manes.10G078000, Manes.10G078100
   follows step 7
14. esculetin + D-glucopyranose <=> esculin + H2O (EC 2.4.1; RXN-13470)
   no enzyme is linked to this step in the database
   follows step 6

Genes (26): Manes.04G018000, Manes.07G098700, Manes.08G008400, Manes.09G063700, Manes.10G047500, Manes.16G098200, Manes.02G227200, Manes.18G126900, Manes.01G043600, Manes.01G043700, Manes.02G000500, Manes.08G154900, Manes.08G155100, Manes.08G155200, Manes.08G155400, Manes.11G003300, Manes.12G074800, Manes.05G116300, Manes.07G073100, Manes.07G073500, Manes.07G076300, Manes.10G034200, Manes.10G077000, Manes.10G077900, Manes.10G078000, Manes.10G078100

Identifier: PWY-7186
Synonyms: post-harvest physiological deterioration hydroxycoumarin and hydrocycoumarin glucoside biosynthesis; PPD hydroxycoumarin and hydrocycoumarin glucoside biosynthesis
Pathway class: Coumarins Biosynthesis
Sub-pathways: phenylpropanoid biosynthesis, initial reactions

Summary (from the reference record of this pathway):
General Background In cassava, rapid post-harvest physiological deterioration (PPD) causes significant losses for farmers each year. Cassava is an important staple food crop in developing countries and serves as the second highest source of calories in sub-Saharan Africa. Unfortunately, around a quarter of the annual cassava crop can be lost due to PPD in Africa [PMID 21526968]. Therefore, efforts are underway to characterize the biochemical pathways that contribute to PPD. The formation of scopolin,scopoletin, esculin, and esculetin begins in cassava plants shortly after they are cut and there is strong evidence that scopoletin contributes to the deterioration of cassava tubers. Scopoletin (7-hydroxy-6-methoxy coumarin) is a hydroxycoumarin. It is found in a number of plant species including Arabidopsis, cassava, sweet potato, sunflower, cotton and tobacco [PMID 19004461, 18547395]. Scopoletin is thought to be involved in plant defense responses. In tobacco, accumulation of scopoletin was shown to strongly correlate with tobacco mosaic virus-induced localized acquired resistance [PMID 12060240]. Scopoletin appears to have many pharmacological effects as well, such as antidepressant [PMID 20599906], anti-arthritic [PMID 21078410],and anti-gastro-esophageal inflammatory [PMID 21163341]. It may also help to ameliorate insulin resistance [PMID 20886413] treat of hypertriglyceridemia [PMID 17786283]. In addition, it was also shown to have antitermite activity [PMID 20563628]. About This Pathway Despite the importance of this pathway for plant and human health, many details on the reactions and enzymes involved in scopolin and scopoletin biosynythesis remain unclear, and may differ between different species. The first reaction, presumably catalyzed by a phenylalanine ammonia lyase in cassava, is likely found in all species. However, the downstream reactions including hydroxylations, isomerizations, etc., are generally less-well characterized and likely less conserved. For instance, genetic and biochemical evidence in Arabidopsis support the conclusion that in this species scopoletin is derived from feruloyl-CoA, not ferulate [PMID 18547395], as shown in the scopoletin biosynthesis parthway. However, experiments carried out using isotopically labeled substrates did not reveal a CoA dependence for scopolin biosynthesis in cassava as depicted in this pathway [PMID 19004461]. At least three different biosynthetic routes for scopolin have been suggested [PMID 19004461] however, isotopic feeding experiments reveal that the dominant pathway for scopolin biosynthesis proceeds through ferulate. In contrast, esculetin and esculin are primarily made via 2'4'-dihydroxycinnamate. Only a small amount of esculetin is methylated to form scopoletin in Manihot esculenta [PMID 19004461].
